Gluconeogenesis in Nocardia nova

Class: Carbohydrate biosynthesis. Proteins placed by automatic annotation (unreviewed entries).

Member: phosphoenolpyruvate carboxykinase (GTP) (EC 4.1.1.32). Genes: pckG (C5F51_27525, A0A2S5ZZC8), pckG (C5F51_00470, A0A2S6AEN0)
  oxaloacetate + GTP = phosphoenolpyruvate + GDP + CO2 [RHEA:10388]
Member: fructose-bisphosphatase (EC 3.1.3.11). Genes: glpX (C5F51_33500, A0A2S5ZVV9)
  beta-D-fructose 1,6-bisphosphate + H2O = beta-D-fructose 6-phosphate + phosphate [RHEA:11064]
Member: pyruvate, water dikinase (EC 2.7.9.2). Genes: C5F51_03860 (A0A2S6AD35)
  pyruvate + ATP + H2O = phosphoenolpyruvate + AMP + phosphate + 2 H(+) [RHEA:11364]
Member: glucose-6-phosphate isomerase (EC 5.3.1.9). Genes: pgi (C5F51_28910, A0A2S5ZZ06), pgi (C5F51_18825, A0A2S6A4E5)
  alpha-D-glucose 6-phosphate = beta-D-fructose 6-phosphate [RHEA:11816]
Member: triose-phosphate isomerase (EC 5.3.1.1). Genes: tpiA (C5F51_28160, A0A2S5ZZ28)
  D-glyceraldehyde 3-phosphate = dihydroxyacetone phosphate [RHEA:18585]
Member: pyruvate carboxylase (EC 6.4.1.1). Genes: C5F51_10080 (A0A2S6A9B1)
  hydrogencarbonate + pyruvate + ATP = oxaloacetate + ADP + phosphate + H(+) [RHEA:20844]
